Tyrosine metabolism - Mycobacterium hainanense
KEGG pathway mhaf00350
Organism: Mycobacterium hainanense (Prokaryotes > Bacteria > Actinomycetota > Mycobacterium)
Genes are placed on KEGG's reference pathway by orthology. The organism may not use every step.
Only part of this genome's gene assignments is listed here.
Class: Metabolism > Amino acid metabolism

Reactions:
* Tyramine => 4-Hydroxyphenylacetaldehyde. Tyramine + H2O + Oxygen <=> 4-Hydroxyphenylacetaldehyde + Ammonia + Hydrogen peroxide (R02382, EC 1.4.3.4). Catalysed by monoamine oxidase: ACEL92_20440.
* Dopamine => 3,4-Dihydroxyphenylacetaldehyde. Dopamine + H2O + Oxygen <=> 3,4-Dihydroxyphenylacetaldehyde + Ammonia + Hydrogen peroxide (R04300, EC 1.4.3.4). Catalysed by monoamine oxidase: ACEL92_20440.
* 3-Methoxytyramine => 3-Methoxy-4-hydroxyphenylacetaldehyde. 3-Methoxytyramine + H2O + Oxygen <=> 3-Methoxy-4-hydroxyphenylacetaldehyde + Hydrogen peroxide + Ammonia (R04890, EC 1.4.3.4). Catalysed by monoamine oxidase: ACEL92_20440.
* L-Noradrenaline => 3,4-Dihydroxymandelaldehyde. L-Noradrenaline + H2O + Oxygen <=> 3,4-Dihydroxymandelaldehyde + Ammonia + Hydrogen peroxide (R02532, EC 1.4.3.4). Catalysed by monoamine oxidase: ACEL92_20440.
* L-Normetanephrine => 3-Methoxy-4-hydroxyphenylglycolaldehyde. L-Normetanephrine + H2O + Oxygen <=> 3-Methoxy-4-hydroxyphenylglycolaldehyde + Ammonia + Hydrogen peroxide (R04893, EC 1.4.3.4). Catalysed by monoamine oxidase: ACEL92_20440.
* L-Adrenaline => 3,4-Dihydroxymandelaldehyde. L-Adrenaline + H2O + Oxygen <=> 3,4-Dihydroxymandelaldehyde + Methylamine + Hydrogen peroxide (R02919, EC 1.4.3.4). Catalysed by monoamine oxidase: ACEL92_20440.
* L-Metanephrine => 3-Methoxy-4-hydroxyphenylglycolaldehyde. L-Metanephrine + H2O + Oxygen <=> 3-Methoxy-4-hydroxyphenylglycolaldehyde + Hydrogen peroxide + Methylamine (R04894, EC 1.4.3.4). Catalysed by monoamine oxidase: ACEL92_20440.
